Bile acid metabolism in Escherichia coli ERR2221112
Subsystem of AGORA2 Escherichia coli ERR2221112, a genome-scale metabolic model of Escherichia coli ERR2221112, version 2.01. It holds 3 reactions.

reaction | equation | compartment | EC | gene rule | PMID
7AHSDH: 7-alpha-hydroxysteroid dehydrogenase | Cholate + NAD+ ⇌ 3alpha,12alpha-Dihydroxy-7-oxo-5beta-cholanate + H+ + NADH | cytosol | - | - | -
7AHSDHepp: 7-alpha hydroxysteroid dehydrogenase, NAD+ dependent, cholate specific, periplasmatic | Cholate [periplasm] + NAD+ [cytosol] ⇌ 3alpha,12alpha-Dihydroxy-7-oxo-5beta-cholanate [periplasm] + H+ [cytosol] + NADH [cytosol] | several | - | - | -
CDCA7aHSDHepp: 7-alpha hydroxysteroid dehydrogenase, NAD+ dependent, chenodeoxycholate specific, periplasmatic | chenodeoxycholate [periplasm] + NAD+ [cytosol] ⇌ 7-Dehydrochenodeoxycholate [periplasm] + H+ [cytosol] + NADH [cytosol] | several | - | - | -